Organism: Linum usitatissimum
Source: FlaxCyc enzyme list, placed on PMN pathways by enzyme name (computationally predicted pathway/genome database)

Steps:
1. H+ + teasterone + NADPH + dioxygen => 7-oxateasterone + NADP+ + H2O (EC 1.14.13)
   no enzyme is linked to this step in the database
2. 7-oxateasterone => 7-oxatyphasterol
   no enzyme is linked to this step in the database
3. H+ + typhasterol + NADPH + dioxygen => 7-oxatyphasterol + NADP+ + H2O (EC 1.14.13)
   no enzyme is linked to this step in the database
4. campesterol => campest-4-en-3β-ol (EC 5.3.3.1)
   no enzyme is linked to this step in the database
5. campest-4-en-3β-ol + NAD+ => campest-4-en-3-one + NADH + H+ (EC 1.1.1.357)
   no enzyme is linked to this step in the database
6. H+ + campest-4-en-3-one + dioxygen + NADPH => (22α)-hydroxy-campest-4-en-3-one + H2O + NADP+ (EC 1.14.13)
   enzyme: campest-4-en-3-one hydroxylase, encoded by LUS10016065.G, LUS10022298.G, LUS10022299.G, LUS10024016.G, LUS10025183.G, LUS10041737.G, LUS10041738.G, LUS10003650.G
7. H+ + campesterol + dioxygen + NADPH => (22α)-hydroxy-campesterol + H2O + NADP+ (EC 1.14.13)
   enzyme: campesterol,NADPH:oxygen oxidoreductase, encoded by LUS10016065.G, LUS10022298.G, LUS10022299.G, LUS10024016.G, LUS10025183.G, LUS10041737.G, LUS10041738.G, LUS10003650.G
8. (22α)-hydroxy-campesterol + an oxidized electron carrier => (22α)-hydroxy-campest-4-en-3-one + a reduced two electron carrier (EC 1.1.99)
   no enzyme is linked to this step in the database
9. H+ + (22α)-hydroxy-campest-4-en-3-one + NADPH => (22S,24R)-22-hydroxy-5α-ergostan-3-one + NADP+ (EC 1.3.1)
   no enzyme is linked to this step in the database
   follows step 6
10. H+ + campest-4-en-3-one + NADPH => (5α)-campestan-3-one + NADP+ (EC 1.3.1)
   no enzyme is linked to this step in the database
   follows step 5
11. H+ + (5α)-campestan-3-one + dioxygen + NADPH => (22S,24R)-22-hydroxy-5α-ergostan-3-one + H2O + NADP+ (EC 1.14.13)
   no enzyme is linked to this step in the database
12. (22S,24R)-22-hydroxy-5α-ergostan-3-one + a reduced two electron carrier => 6-deoxocathasterone + an oxidized electron carrier (EC 1.1)
   no enzyme is linked to this step in the database
   follows step 9
13. (5α)-campestan-3-one + a reduced two electron carrier => campestanol + an oxidized electron carrier (EC 1.1)
   no enzyme is linked to this step in the database
   follows step 10
14. H+ + campestanol + dioxygen + NADPH => 6-deoxocathasterone + H2O + NADP+ (EC 1.14.13)
   enzyme: campestanol hydroxylase, encoded by LUS10016065.G, LUS10022298.G, LUS10022299.G, LUS10024016.G, LUS10025183.G, LUS10041737.G, LUS10041738.G, LUS10003650.G
15. 6-deoxocathasterone + dioxygen + a reduced two electron carrier => 6-deoxoteasterone + H2O + an oxidized electron carrier (EC 1.14.99)
   enzyme: 6-deoxocathasterone hydroxylase, encoded by LUS10040193.G, LUS10030404.G, LUS10028297.G, LUS10042788.G, LUS10014850.G
   follows step 12
16. 6-deoxoteasterone + an oxidized electron carrier => 3-dehydro-6-deoxoteasterone + a reduced two electron carrier (EC 1.1)
   no enzyme is linked to this step in the database
17. (22S,24R)-22-hydroxy-5α-ergostan-3-one + dioxygen + NADPH + H+ => 3-dehydro-6-deoxoteasterone + NADP+ + H2O (EC 1.14.13.112)
   enzyme: (22S)-22-hydroxy-5alpha-campestan-3-one C-23 hydroxylase, encoded by LUS10028345.G, LUS10041794.G, LUS10006152.G
   follows step 9
18. H+ + (22α)-hydroxy-campest-4-en-3-one + NADPH + dioxygen => (22R,23R)-22,23-dihydroxy-campest-4-en-3-one + NADP+ + H2O (EC 1.14.13)
   enzyme: (22S)-22-hydroxy-campest-4-en-3-one C-23 hydroxylase, encoded by LUS10028345.G, LUS10041794.G, LUS10006152.G
   follows step 8
19. H+ + (22α)-hydroxy-campesterol + NADPH + dioxygen => (22R,23R)-22,23-dihydroxycampesterol + NADP+ + H2O (EC 1.14.13)
   enzyme: (22S)-22-hydroxy-campesterol C-23 hydroxylase, encoded by LUS10028345.G, LUS10041794.G, LUS10006152.G
   follows step 7
20. (22R,23R)-22,23-dihydroxycampesterol + an oxidized electron carrier => (22R,23R)-22,23-dihydroxy-campest-4-en-3-one + a reduced two electron carrier (EC 1.1.99)
   no enzyme is linked to this step in the database
21. (22R,23R)-22,23-dihydroxy-campest-4-en-3-one + a reduced two electron carrier => 3-dehydro-6-deoxoteasterone + an oxidized electron carrier (EC 1.1)
   no enzyme is linked to this step in the database
   follows step 18
22. 3-dehydro-6-deoxoteasterone + a reduced two electron carrier => 6-deoxotyphasterol + an oxidized electron carrier (EC 1.1)
   no enzyme is linked to this step in the database
   follows step 17, 16
23. a reduced two electron carrier + (22S,24R)-22-hydroxy-5α-ergostan-3-one => 3-epi-6-deoxocathasterone + an oxidized electron carrier (EC 1.1.99)
   no enzyme is linked to this step in the database
   follows step 9
24. H+ + 3-epi-6-deoxocathasterone + NADPH + dioxygen => 6-deoxotyphasterol + NADP+ + H2O (EC 1.14.13)
   enzyme: 3-epi-6-deoxocathasterone C-23 hydroxylase, encoded by LUS10028345.G, LUS10041794.G, LUS10006152.G

Genes (16): LUS10016065.G, LUS10022298.G, LUS10022299.G, LUS10024016.G, LUS10025183.G, LUS10041737.G, LUS10041738.G, LUS10003650.G, LUS10040193.G, LUS10030404.G, LUS10028297.G, LUS10042788.G, LUS10014850.G, LUS10028345.G, LUS10041794.G, LUS10006152.G

This is the pathway superpathway of C28 brassinosteroid biosynthesis

Identifier: PWY-6544
Sub-pathways: brassinosteroid biosynthesis II
Evidence in the reference record: experimental
References: PMID 17138693, 12529536

Summary (from the reference record of this pathway):
Brassinosteroids (BRs) are steroidal hormones that regulate the growth and development of plants. The most abundant and widely occurring BRs are C28 steroids, and among them, brassinolide (BL) is the most biologically active one. The biosynthesis pathway of BL was initially elucidated by extensive metabolic studies which suggested parallel-branched pathways, namely the early and late C-6 oxidation pathways (brassinosteroid biosynthesis I). In all plant species examined to date, the 6-deoxo intermediates are predominant indicating that the late C-6 oxidation branch is the main route. Following the identification and biochemical characterization of CYP P450s involved in BR biosynthesis, an early C-22 oxidation branch (brassinosteroid biosynthesis II) was proposed which was indicated to be the dominant route leading to BL biosynthesis. More recently, a new shortcut via C-23 hydroxylation following C-22 oxidation was demonstrated (brassinosteroid biosynthesis II). Additional modifications (for example, lactonization) of the intermediates have also been reported [PMID 18685225]. The BL biosynthesis pathway may be best represented as a grid where substantial interconnections between the different proposed routes exist [PMID 17138693, 12529536].
